A KEGG organism pathway
Organism: Ensifer canadensis (Prokaryotes > Bacteria > Alphaproteobacteria > Ensifer)
Projected from a reference pathway through KEGG orthologs, so not all of it need apply to this organism.

Genes:
  J3R84_35870: Ku protein [K10979]
  J3R84_35875: Ku protein [K10979]
  J3R84_36280: Ku protein [K10979]
  J3R84_36285: Ku protein [K10979]
  ligD (J3R84_30055): DNA ligase [K01971; EC 6.5.1.1]
  ligD (J3R84_30805): non-homologous end-joining DNA ligase [K01971; EC 6.5.1.1]
  ligD (J3R84_35880): DNA ligase [K01971; EC 6.5.1.1]

This pathway is Non-homologous end-joining - Ensifer canadensis.
KEGG pathway ecaa03450
Class: Genetic Information Processing > Replication and repair

Nonhomologous end joining (NHEJ) eliminates DNA double-strand breaks (DSBs) by direct ligation. NHEJ involves binding of the KU heterodimer to double-stranded DNA ends, recruitment of DNA-PKcs (MRX complex in yeast), processing of ends, and recruitment of the DNA ligase IV (LIG4)-XRCC4 complex, which brings about ligation. A recent study shows that bacteria accomplish NHEJ using just two proteins (Ku and DNA ligase), whereas eukaryotes require many factors. NHEJ repairs DSBs at all stages of the cell cycle, bringing about the ligation of two DNA DSBs without the need for sequence homology, and so is error-prone.
